EMBL GEMs Thermocrinis ruber DSM 23557: Histidine metabolism
Organism: Thermocrinis ruber DSM 23557
10 reactions and 10 genes.
The model file names no subsystems; reactions are grouped by the subsystem or pathway that their identifiers have in BiGG, VMH, KEGG or MetaCyc, so a group may be only a fragment of its pathway.

1. Phosphoribosylpyrophosphate synthetase (PRPPS), EC 2.7.6.1
   ATP + Alpha-D-Ribose 5-phosphate <-> AMP + H+ + 5-Phospho-alpha-D-ribose 1-diphosphate  (cytosol)
   Genes: WP_025305813.1

2. ATP phosphoribosyltransferase (ATPPRT), EC 2.4.2.17
   ATP + 5-Phospho-alpha-D-ribose 1-diphosphate -> Diphosphate + 1-(5-Phosphoribosyl)-ATP  (cytosol)
   Genes: WP_025305543.1

3. Phosphoribosyl-ATP pyrophosphatase (PRATPP), EC 3.6.1.31
   H2O + 1-(5-Phosphoribosyl)-ATP -> H+ + Diphosphate + 1-(5-Phosphoribosyl)-AMP  (cytosol)
   Genes: WP_051402162.1

4. Phosphoribosyl-AMP cyclohydrolase (PRAMPC), EC 3.5.4.19
   H2O + 1-(5-Phosphoribosyl)-AMP -> 1-(5-Phosphoribosyl)-5-[(5-phosphoribosylamino)methylideneamino]imidazole-4-carboxamide  (cytosol)
   Genes: WP_051402162.1

5. 1-(5-phosphoribosyl)-5-[(5-phosphoribosylamino)methylideneamino)imidazole-4-carboxamide isomerase (PRMICI), EC 5.3.1.16
   1-(5-Phosphoribosyl)-5-[(5-phosphoribosylamino)methylideneamino]imidazole-4-carboxamide <-> 5-[(5-phospho-1-deoxyribulos-1-ylamino)methylideneamino]-1-(5-phosphoribosyl)imidazole-4-carboxamide  (cytosol)
   Genes: WP_025306342.1

6. Imidazole-glycerol-3-phosphate synthase (IG3PS), EC 4.1.3.-
   L-Glutamine + 5-[(5-phospho-1-deoxyribulos-1-ylamino)methylideneamino]-1-(5-phosphoribosyl)imidazole-4-carboxamide -> 5-Amino-1-(5-Phospho-D-ribosyl)imidazole-4-carboxamide + D-erythro-1-(Imidazol-4-yl)glycerol 3-phosphate + L-Glutamate + H+  (cytosol)
   Genes: WP_025306192.1 and WP_025306697.1

7. Imidazoleglycerol-phosphate dehydratase (IGPDH), EC 4.2.1.19
   D-erythro-1-(Imidazol-4-yl)glycerol 3-phosphate -> H2O + 3-(Imidazol-4-yl)-2-oxopropyl phosphate  (cytosol)
   Genes: WP_025305802.1

8. Histidinol-phosphate transaminase (HSTPT), EC 2.6.1.9
   L-Glutamate + 3-(Imidazol-4-yl)-2-oxopropyl phosphate -> 2-Oxoglutarate + L-Histidinol phosphate  (cytosol)
   Genes: WP_025306630.1

9. Histidinol-phosphatase (HISTP), EC 3.1.3.15
   H2O + L-Histidinol phosphate -> L-Histidinol + Phosphate  (cytosol)
   Genes: WP_025306391.1

10. Histidinol dehydrogenase (HISTD), EC 1.1.1.23
   H2O + L-Histidinol + 2 NAD+ -> 3 H+ + L-Histidine + 2 NADH  (cytosol)
   Genes: WP_025306731.1